Protoheme biosynthesis in Kordiimonas lacus

Class: Porphyrin-containing compound metabolism. Proteins placed by automatic annotation (unreviewed entries).

Sub-pathway: protoheme from protoporphyrin-IX
Step 1 of 1: protoporphyrin ferrochelatase (EC 4.98.1.1); coproporphyrin ferrochelatase (EC 4.99.1.9). Genes: hemH (SAMN04488071_1299, A0A1G6XN78)
  heme b + 2 H(+) = protoporphyrin IX + Fe(2+) [RHEA:22584]
  Fe-coproporphyrin III + 2 H(+) = coproporphyrin III + Fe(2+) [RHEA:49572]
